Pathway: Galactose metabolism - Romboutsia sp. CE17
KEGG pathway roc00052
Organism: Romboutsia sp. CE17 (Prokaryotes > Bacteria > Clostridia > Romboutsia)
Derived from the reference map by orthology, which does not show that the pathway is active here.
Class: Metabolism > Carbohydrate metabolism

Galactose degradation, Leloir pathway, galactose => alpha-D-glucose-1P (module M00632, partly present):
(1) D-Galactose => alpha-D-Galactose. Reaction R10619. No gene is listed for this step.
(2) alpha-D-Galactose => alpha-D-Galactose 1-phosphate. Reaction R01092. No gene is listed for this step.
(3) alpha-D-Galactose 1-phosphate + UDP-glucose <=> UDP-alpha-D-galactose + D-Glucose 1-phosphate. UDP-glucose + alpha-D-Galactose 1-phosphate <=> D-Glucose 1-phosphate + UDP-alpha-D-galactose (R00955, EC 2.7.7.12). Catalysed by UDPglucose--hexose-1-phosphate uridylyltransferase: HF520_08590.
(4) UDP-alpha-D-galactose <=> UDP-glucose. UDP-glucose <=> UDP-alpha-D-galactose (R00291, EC 5.1.3.2). Catalysed by UDP-glucose 4-epimerase: galE (HF520_10490), galE (HF520_10535).

Further reactions:
D-Tagatose 6-phosphate <=> D-Tagatose 1,6-bisphosphate. D-Tagatose 6-phosphate + ATP <=> D-Tagatose 1,6-bisphosphate + ADP (R03236, EC 2.7.1.11, 2.7.1.144). Catalysed by 6-phosphofructokinase 1: pfkA (HF520_14525); tagatose 6-phosphate kinase: pfkB (HF520_01730).
D-Tagatose 1,6-bisphosphate <=> Glycerone phosphate + D-Glyceraldehyde 3-phosphate (R01069, EC 4.1.2.40). Catalysed by tagatose 1,6-diphosphate aldolase GatY/KbaY: gatY (HF520_01745), HF520_11860.
D-Tagatose 6-phosphate <=> D-Tagatose 1,6-bisphosphate. CTP + D-Tagatose 6-phosphate <=> CDP + D-Tagatose 1,6-bisphosphate (R03237, EC 2.7.1.11). Catalysed by 6-phosphofructokinase 1: pfkA.
D-Tagatose 6-phosphate <=> D-Tagatose 1,6-bisphosphate. UTP + D-Tagatose 6-phosphate <=> UDP + D-Tagatose 1,6-bisphosphate (R03238, EC 2.7.1.11). Catalysed by 6-phosphofructokinase 1: pfkA.
D-Tagatose 6-phosphate <=> D-Tagatose 1,6-bisphosphate. ITP + D-Tagatose 6-phosphate <=> IDP + D-Tagatose 1,6-bisphosphate (R03239, EC 2.7.1.11). Catalysed by 6-phosphofructokinase 1: pfkA.
Lactose => alpha-D-Glucose + D-Galactose. Lactose + H2O <=> alpha-D-Glucose + D-Galactose (R01678, EC 3.2.1.23). Catalysed by beta-galactosidase: HF520_01895, HF520_06645.
alpha-D-Glucose <=> alpha-D-Glucose 6-phosphate. ATP + alpha-D-Glucose <=> ADP + alpha-D-Glucose 6-phosphate (R01786, EC 2.7.1.2). Catalysed by glucokinase: HF520_09265.
Lactose => Lactose 6'-phosphate. Protein N(pi)-phospho-L-histidine + Lactose <=> Protein histidine + Lactose 6'-phosphate (R04393, EC 2.7.1.207). Catalysed by lactose PTS system EIIA component: HF520_11840; lactose PTS system EIICB component: HF520_11835.
Lactose 6'-phosphate => D-Galactose 6-phosphate. Lactose 6'-phosphate + H2O <=> beta-D-Glucose + D-Galactose 6-phosphate (R03256, EC 3.2.1.85). Catalysed by 6-phospho-beta-galactosidase: lacG (HF520_11830).
D-Galactose 6-phosphate <=> D-Tagatose 6-phosphate (R03240, EC 5.3.1.26). Catalysed by galactose-6-phosphate isomerase: lacA (HF520_11850), lacB (HF520_11855).
Galactan => D-Galactose. Galactan + H2O <=> D-Galactose + Galactan (R01105, EC 3.2.1.23). Catalysed by beta-galactosidase: HF520_01895, HF520_06645.
D-Glucose 1-phosphate <=> UDP-glucose. UTP + D-Glucose 1-phosphate <=> Diphosphate + UDP-glucose (R00289, EC 2.7.7.9). Catalysed by UTP--glucose-1-phosphate uridylyltransferase: galU (HF520_10495), galU (HF520_10580).
D-Glucose 1-phosphate <=> alpha-D-Glucose 6-phosphate (R00959, EC 5.4.2.2). Catalysed by phosphoglucomutase: HF520_05080, HF520_10725.
N-Acetyl-D-galactosamine => N-Acetyl-D-galactosamine 6-phosphate. N-Acetyl-D-galactosamine + Protein N(pi)-phospho-L-histidine <=> N-Acetyl-D-galactosamine 6-phosphate + Protein histidine (R08366, EC 2.7.1.-). Catalysed by N-acetylgalactosamine PTS system EIIA component: HF520_14410; N-acetylgalactosamine PTS system EIIB component: agaB (HF520_14415); N-acetylgalactosamine PTS system EIIC component: HF520_14420; N-acetylgalactosamine PTS system EIID component: HF520_14425.
D-Galactosamine 6-phosphate => D-Tagatose 6-phosphate. D-Galactosamine 6-phosphate + H2O <=> D-Tagatose 6-phosphate + Ammonia (R08365, EC 3.5.99.-). Catalysed by D-galactosamine 6-phosphate deaminase/isomerase: HF520_01740.
D-Galactosamine => D-Galactosamine 6-phosphate. D-Galactosamine + Protein N(pi)-phospho-L-histidine <=> D-Galactosamine 6-phosphate + Protein histidine (R08367, EC 2.7.1.-). Catalysed by N-acetylgalactosamine PTS system EIIA component: HF520_14410.
